Glycerol degradation via glycerol kinase pathway in Sphingomonas jeddahensis

Class: Polyol metabolism. Proteins placed by automatic annotation (unreviewed entries).

Sub-pathway: sn-glycerol 3-phosphate from glycerol
Step 1 of 1: glycerol kinase (EC 2.7.1.30). Genes: glpK (SPHI_24660, A0A1V2ETA8)
  glycerol + ATP = sn-glycerol 3-phosphate + ADP + H(+) [RHEA:21644]
